Organism: Quercus lobata
Source: MapMan bin assignment (PLAZA 5.0)

Genes assigned to this bin (13):
- QL05p087142
- LOC115953605 (tyrosine decarboxylase 1-like)
- LOC115992571 (tyrosine/DOPA decarboxylase 2-like)
- QL08p036626
- LOC115989354 (tyrosine/DOPA decarboxylase 2-like)
- LOC115992179 (tyrosine decarboxylase 1-like)
- LOC115992366 (tyrosine decarboxylase 1-like)
- LOC115968103 (tyrosine/DOPA decarboxylase 2-like)
- QL05p054444
- LOC115991838 (tyrosine/DOPA decarboxylase 2-like)
- LOC115989056 (tyrosine/DOPA decarboxylase 2-like)
- QL09p042078
- LOC115988756 (tyrosine decarboxylase 1-like)

MapMan bin: Amino acid metabolism > degradation > aromatic amino acid > aromatic amino acid decarboxylase
Identifier: 4.2.8.3
Parent bin: Amino acid metabolism > degradation > aromatic amino acid
